Organism: Zoysia japonica ssp. nagirizaki
Source: MapMan bin assignment (PLAZA 5.0)

Genes assigned to this bin (1):
- Zjn_sc00002.1.g08440.1.am.mk

MapMan bin: Protein homeostasis > protein quality control > smallHsp holdase chaperone activities > class-P protein
Identifier: 19.1.8.11
Parent bin: Protein homeostasis > protein quality control > smallHsp holdase chaperone activities
